Organism: Natronorubrum texcoconense. Proteins placed by automatic annotation (unreviewed entries).

Sub-pathway: dUMP from dCTP (dUTP route)
Step 1 of 2: dCTP deaminase (EC 3.5.4.13). Genes: dcd (SAMN04515672_2768, A0A1G9AJG9)
  dCTP + H2O + H(+) = dUTP + NH4(+) [RHEA:22680]

Pathway: dUMP biosynthesis (pyrimidine metabolism) in Natronorubrum texcoconense.
